Pathway: Lipopolysaccharide biosynthesis - Brevundimonas vitis
KEGG pathway bvit00540
Organism: Brevundimonas vitis (Prokaryotes > Bacteria > Alphaproteobacteria > Brevundimonas)
Genes are placed on KEGG's reference pathway by orthology. The organism may not use every step.
Class: Metabolism > Glycan biosynthesis and metabolism

[KDO2-lipid A biosynthesis, Raetz pathway, LpxL-LpxM type (module M00060, partly present)]
(1) UDP-N-acetyl-alpha-D-glucosamine => UDP-3-O-(3-hydroxytetradecanoyl)-N-acetylglucosamine. (3R)-3-Hydroxytetradecanoyl-[acyl-carrier protein] + UDP-N-acetyl-alpha-D-glucosamine <=> Acyl-carrier protein + UDP-3-O-(3-hydroxytetradecanoyl)-N-acetylglucosamine (R04567, EC 2.3.1.129). Catalysed by UDP-N-acetylglucosamine acyltransferase: lpxA (JIP62_04065).
(2) UDP-3-O-(3-hydroxytetradecanoyl)-N-acetylglucosamine => UDP-3-O-(3-hydroxytetradecanoyl)-D-glucosamine. UDP-3-O-(3-hydroxytetradecanoyl)-N-acetylglucosamine + H2O <=> UDP-3-O-(3-hydroxytetradecanoyl)-D-glucosamine + Acetate (R04587, EC 3.5.1.108). Catalysed by UDP-3-O-[3-hydroxymyristoyl] N-acetylglucosamine deacetylase: JIP62_05210.
(3) UDP-3-O-(3-hydroxytetradecanoyl)-D-glucosamine => UDP-2,3-bis(3-hydroxytetradecanoyl)glucosamine. UDP-3-O-(3-hydroxytetradecanoyl)-D-glucosamine + (3R)-3-Hydroxytetradecanoyl-[acyl-carrier protein] <=> UDP-2,3-bis(3-hydroxytetradecanoyl)glucosamine + Acyl-carrier protein (R04550, EC 2.3.1.191). Catalysed by UDP-3-O-[3-hydroxymyristoyl] glucosamine N-acyltransferase: lpxD (JIP62_04075).
(4) UDP-2,3-bis(3-hydroxytetradecanoyl)glucosamine => Lipid X. UDP-2,3-bis(3-hydroxytetradecanoyl)glucosamine + H2O <=> UMP + Lipid X (R04549, EC 3.6.1.54). Catalysed by UDP-2,3-diacylglucosamine hydrolase: lpxI (JIP62_04060).
(5) UDP-2,3-bis(3-hydroxytetradecanoyl)glucosamine + Lipid X => Lipid A disaccharide. UDP-2,3-bis(3-hydroxytetradecanoyl)glucosamine + Lipid X <=> UDP + Lipid A disaccharide (R04606, EC 2.4.1.182). Catalysed by lipid-A-disaccharide synthase: lpxB (JIP62_04055).
(6) Lipid A disaccharide => 2,3,2'3'-Tetrakis(3-hydroxytetradecanoyl)-D-glucosaminyl-1,6-beta-D-glucosamine 1,4'-bisphosphate. ATP + Lipid A disaccharide <=> ADP + 2,3,2'3'-Tetrakis(3-hydroxytetradecanoyl)-D-glucosaminyl-1,6-beta-D-glucosamine 1,4'-bisphosphate (R04657, EC 2.7.1.130). Catalysed by tetraacyldisaccharide 4'-kinase: lpxK (JIP62_04535).
(7) 2,3,2'3'-Tetrakis(3-hydroxytetradecanoyl)-D-glucosaminyl-1,6-beta-D-glucosamine 1,4'-bisphosphate => 3-Deoxy-D-manno-octulosonyl-lipid IV(A). 2,3,2'3'-Tetrakis(3-hydroxytetradecanoyl)-D-glucosaminyl-1,6-beta-D-glucosamine 1,4'-bisphosphate + CMP-3-deoxy-D-manno-octulosonate <=> 3-Deoxy-D-manno-octulosonyl-lipid IV(A) + CMP (R04658, EC 2.4.99.12). Catalysed by 3-deoxy-D-manno-octulosonic-acid transferase: JIP62_04530.
(8) 3-Deoxy-D-manno-octulosonyl-lipid IV(A) => KDO2-lipid IVA. 3-Deoxy-D-manno-octulosonyl-lipid IV(A) + CMP-3-deoxy-D-manno-octulosonate <=> KDO2-lipid IVA + CMP (R05074, EC 2.4.99.13). Catalysed by 3-deoxy-D-manno-octulosonic-acid transferase: JIP62_04530.
(9) KDO2-lipid IVA => Lauroyl-KDO2-lipid IV(A). Reaction R05146. No gene is listed for this step.
(10) Lauroyl-KDO2-lipid IV(A) => KDO2-lipid A. Reaction R05075. No gene is listed for this step.

[Further reactions]
* 3-Deoxy-D-manno-octulosonyl-lipid IV(A) + CMP-3-deoxy-D-manno-octulosonate <=> Di[3-deoxy-D-manno-octulosonyl]-lipid IV(A) + CMP (R06285, EC 2.4.99.13). Catalysed by 3-deoxy-D-manno-octulosonic-acid transferase: JIP62_04530.

[Other genes on the map]
* JIP62_00805: lipid
